Organism: Puniceispirillum marinum (SeqCode). Proteins placed by automatic annotation (unreviewed entries).

Sub-pathway: L-histidine from 5-phospho-alpha-D-ribose 1-diphosphate
Step 1 of 9: ATP phosphoribosyltransferase (EC 2.4.2.17). Genes: hisG (SAR116_0443, D5BQX2)
  1-(5-phospho-beta-D-ribosyl)-ATP + diphosphate = 5-phospho-alpha-D-ribose 1-diphosphate + ATP [RHEA:18473]
Step 3 of 9: phosphoribosyl-AMP cyclohydrolase (EC 3.5.4.19); phosphoribosyl-ATP diphosphatase (EC 3.6.1.31). Genes: hisI (SAR116_0438, D5BQW7)
  1-(5-phospho-beta-D-ribosyl)-5'-AMP + H2O = 1-(5-phospho-beta-D-ribosyl)-5-[(5-phospho-beta-D-ribosylamino)methylideneamino]imidazole-4-carboxamide [RHEA:20049]
  1-(5-phospho-beta-D-ribosyl)-ATP + H2O = 1-(5-phospho-beta-D-ribosyl)-5'-AMP + diphosphate + H(+) [RHEA:22828]
Step 4 of 9: 1-(5-phosphoribosyl)-5-[(5-phosphoribosylamino)methylideneamino]imidazole-4-carboxamide isomerase (EC 5.3.1.16). Genes: hisA (SAR116_0440, D5BQW9)
  1-(5-phospho-beta-D-ribosyl)-5-[(5-phospho-beta-D-ribosylamino)methylideneamino]imidazole-4-carboxamide = 5-[(5-phospho-1-deoxy-D-ribulos-1-ylimino)methylamino]-1-(5-phospho-beta-D-ribosyl)imidazole-4-carboxamide [RHEA:15469]
Step 5 of 9: imidazole glycerol-phosphate synthase (EC 4.3.2.10). Genes: hisF (SAR116_0439, D5BQW8)
  5-[(5-phospho-1-deoxy-D-ribulos-1-ylimino)methylamino]-1-(5-phospho-beta-D-ribosyl)imidazole-4-carboxamide + L-glutamine = D-erythro-1-(imidazol-4-yl)glycerol 3-phosphate + 5-amino-1-(5-phospho-beta-D-ribosyl)imidazole-4-carboxamide + L-glutamate + H(+) [RHEA:24793]
Step 5 of 9: imidazole glycerol-phosphate synthase (EC 4.3.2.10); glutaminase (EC 3.5.1.2). Genes: hisH (SAR116_0441, D5BQX0)
  5-[(5-phospho-1-deoxy-D-ribulos-1-ylimino)methylamino]-1-(5-phospho-beta-D-ribosyl)imidazole-4-carboxamide + L-glutamine = D-erythro-1-(imidazol-4-yl)glycerol 3-phosphate + 5-amino-1-(5-phospho-beta-D-ribosyl)imidazole-4-carboxamide + L-glutamate + H(+) [RHEA:24793]
  L-glutamine + H2O = L-glutamate + NH4(+) [RHEA:15889]
Step 6 of 9: imidazoleglycerol-phosphate dehydratase (EC 4.2.1.19); histidinol-phosphate transaminase (EC 2.6.1.9). Genes: hisC (SAR116_0442, D5BQX1)
  D-erythro-1-(imidazol-4-yl)glycerol 3-phosphate = 3-(imidazol-4-yl)-2-oxopropyl phosphate + H2O [RHEA:11040]
  L-histidinol phosphate + 2-oxoglutarate = 3-(imidazol-4-yl)-2-oxopropyl phosphate + L-glutamate [RHEA:23744]
Step 9 of 9: histidinol dehydrogenase (EC 1.1.1.23). Genes: hisD (SAR116_1319, D5BTG5)
  L-histidinol + 2 NAD(+) + H2O = L-histidine + 2 NADH + 3 H(+) [RHEA:20641]

Pathway: L-histidine biosynthesis (amino-acid biosynthesis) in Puniceispirillum marinum (SeqCode).
